Organism: Ricinus communis
Source: CastorbeanCyc enzyme list, placed on PMN pathways by enzyme name (computationally predicted pathway/genome database)

Steps:
1. (+)-dihydrokaempferol + NADPH + dioxygen => (+)-taxifolin + NADP+ + H2O (EC 1.14.13.21)
   enzyme: flavonoid 3'-monooxygenase, encoded by 28014.T000008, 29929.T000159, 30068.T000068, 30138.T000124, 30138.T000157, 29706.T000001, 29739.T000190, 29806.T000006
2. (+)-taxifolin + dioxygen + NADPH + H+ => (+)-dihydromyricetin + NADP+ + H2O (EC 1.14.13)
   no enzyme is linked to this step in the database
3. (+)-dihydrokaempferol + 2 dioxygen + 2 NADPH + H+ => (+)-dihydromyricetin + 2 NADP+ + 2 H2O (EC 1.14.13.88)
   no enzyme is linked to this step in the database
4. (+)-dihydromyricetin + 2-oxoglutarate + dioxygen => myricetin + succinate + CO2 + H2O (EC 1.14.20.6)
   no enzyme is linked to this step in the database
   follows step 2
5. (+)-dihydrokaempferol + 2-oxoglutarate + dioxygen => kaempferol + succinate + CO2 + H2O + H+ (EC 1.14.11.23)
   enzyme: Flavonol synthase, encoded by 27770.T000002, 27770.T000003, 27770.T000004, 29904.T000100, 29908.T000201, 29908.T000203, 29908.T000206, 28308.T000001, 28421.T000005, 30147.T000389, 30152.T000046, 30206.T000024, 29841.T000170, 33207.T000001, 33880.T000001, 27394.T000002
6. kaempferol + NADPH + H+ + dioxygen => quercetin + NADP+ + H2O (EC 1.14.13.21)
   no enzyme is linked to this step in the database
7. (+)-taxifolin + 2-oxoglutarate + dioxygen => quercetin + succinate + CO2 + H2O (EC 1.14.20.6)
   enzyme: Flavonol synthase, encoded by 27770.T000002, 27770.T000003, 27770.T000004, 29904.T000100, 29908.T000201, 29908.T000203, 29908.T000206, 28308.T000001, 28421.T000005, 30147.T000389, 30152.T000046, 30206.T000024, 29841.T000170, 33207.T000001, 33880.T000001, 27394.T000002
   follows step 1

Genes (24): 28014.T000008, 29929.T000159, 30068.T000068, 30138.T000124, 30138.T000157, 29706.T000001, 29739.T000190, 29806.T000006, 27770.T000002, 27770.T000003, 27770.T000004, 29904.T000100, 29908.T000201, 29908.T000203, 29908.T000206, 28308.T000001, 28421.T000005, 30147.T000389, 30152.T000046, 30206.T000024, 29841.T000170, 33207.T000001, 33880.T000001, 27394.T000002

The pathway described above is: flavonol biosynthesis

Identifier: PWY-3101
Pathway class: Flavonol Biosynthesis
Linked pathways: (+)-dihydrokaempferol -> syringetin biosynthesis -> flavonoid biosynthesis
Evidence in the reference record: experimental
References: PMID 20357139

Summary (from the reference record of this pathway):
3 major flavonoids have been described from leaves of greenhouse grown Arabidopsis (ecotype Ws): (1) kaempferol-3-O-gentiobioside-7-rhamnoside, (2) kampferol 3-O-β-D-glucopyranoside-7-O-α-L-rhamnopyranoside and (3) kaempferol 3-O-α-L-rhamnopyranoside-7-O-α-L-rhmnopyranoside. The exact sequence of reactions is not known; here, one of the possibilities is given [PMID 10514319]. In seeds, quercetin is the primary flavonol and kaempferol is the main flavonol in whole flowers, discussed in [PMID 9112784].
